Carotenoid biosynthesis - Celeribacter marinus
KEGG pathway cmar00906
Organism: Celeribacter marinus (Prokaryotes > Bacteria > Alphaproteobacteria > Celeribacter)
Projected from a reference pathway through KEGG orthologs, so not all of it need apply to this organism.
Class: Metabolism > Metabolism of terpenoids and polyketides

[Reactions]
- Geranylgeranyl diphosphate => Prephytoene diphosphate. 2 Geranylgeranyl diphosphate <=> Diphosphate + Prephytoene diphosphate (R02065, EC 2.5.1.32). Catalysed by 15-cis-phytoene synthase: IMCC12053_358.
- Prephytoene diphosphate => 15-cis-Phytoene. Prephytoene diphosphate <=> Diphosphate + 15-cis-Phytoene (R04218, EC 2.5.1.32). Catalysed by 15-cis-phytoene synthase: IMCC12053_358.
- Prephytoene diphosphate => 15-cis-Phytoene. Prephytoene diphosphate <=> all-trans-Phytoene + Diphosphate (R07270, EC 2.5.1.32). Catalysed by 15-cis-phytoene synthase: IMCC12053_358.
